Exchange/demand reaction in Trabulsiella guamensis ATCC 49490
Subsystem of AGORA2 Trabulsiella guamensis ATCC 49490, a genome-scale metabolic model of Trabulsiella guamensis ATCC 49490, version 2.01. It holds 187 reactions and 103 genes.

- ATP + H2O => ADP + H+ + phosphate in the cytosol. Demand for ATP, Cytosolic, no gene assigned. MetaNetX MNXR892.
- => DNA replication in the cytosol. DNA replication, encoded by g.244739.CDS.1393 and g.244739.CDS.401 and unknown gene and g.244739.CDS.3256 and g.244739.CDS.2424 and unknown gene and g.244739.CDS.977 and unknown genes and g.244739.CDS.2399 and g.244739.CDS.3998 and g.244739.CDS.3648 and g.244739.CDS.3035 and unknown genes and g.244739.CDS.417 and (g.244739.CDS.1714 or g.244739.CDS.2093 or g.244739.CDS.3999) and g.244739.CDS.3486 and g.244739.CDS.4306 and g.244739.CDS.2282 and (g.244739.CDS.2857 or g.244739.CDS.3652) and unknown gene and g.244739.CDS.3391.
- => Protein biosynthesis in the cytosol. Protein biosynthesis, encoded by g.244739.CDS.2101 and g.244739.CDS.1655 and g.244739.CDS.3781 and unknown gene and g.244739.CDS.2643 and g.244739.CDS.2981 and unknown gene and g.244739.CDS.304 and g.244739.CDS.2767 and g.244739.CDS.3161 and (g.244739.CDS.61 or g.244739.CDS.3899) and g.244739.CDS.3387 and g.244739.CDS.1198 and g.244739.CDS.3877 and g.244739.CDS.1641 and g.244739.CDS.3768 and g.244739.CDS.1989 and g.244739.CDS.412 and g.244739.CDS.2746 and g.244739.CDS.3764 and g.244739.CDS.2272 and g.244739.CDS.3407 and g.244739.CDS.200 and g.244739.CDS.3468 and g.244739.CDS.2494 and g.244739.CDS.2383 and g.244739.CDS.3546 and g.244739.CDS.3543 and g.244739.CDS.2305 and g.244739.CDS.991 and g.244739.CDS.2974 and g.244739.CDS.482 and g.244739.CDS.2631 and g.244739.CDS.3603 and g.244739.CDS.3909 and g.244739.CDS.3609 and g.244739.CDS.3738 and g.244739.CDS.2052 and g.244739.CDS.3270 and g.244739.CDS.441 and g.244739.CDS.2287 and g.244739.CDS.3401 and g.244739.CDS.255 and g.244739.CDS.2983 and g.244739.CDS.3296 and g.244739.CDS.2681 and g.244739.CDS.3470 and unknown gene and g.244739.CDS.158 and g.244739.CDS.2505 and g.244739.CDS.1577 and g.244739.CDS.2509 and g.244739.CDS.240 and g.244739.CDS.3660 and g.244739.CDS.2388 and g.244739.CDS.3077 and g.244739.CDS.3506 and g.244739.CDS.3928 and g.244739.CDS.2714 and g.244739.CDS.581 and unknown gene and g.244739.CDS.294 and g.244739.CDS.3573 and g.244739.CDS.1482 and g.244739.CDS.3362 and g.244739.CDS.2838 and g.244739.CDS.1076 and g.244739.CDS.3448 and g.244739.CDS.1534 and g.244739.CDS.3251 and g.244739.CDS.4564 and g.244739.CDS.1969 and g.244739.CDS.3369 and g.244739.CDS.3684 and g.244739.CDS.3802 and g.244739.CDS.3556 and g.244739.CDS.4207.
- => RNA transcription in the cytosol. RNA transcription, encoded by unknown gene and g.244739.CDS.3125 and g.244739.CDS.3246 and g.244739.CDS.3661 and g.244739.CDS.4413 and unknown gene and g.244739.CDS.2789 and g.244739.CDS.2676 and g.244739.CDS.4501 and g.244739.CDS.2066 and unknown gene and g.244739.CDS.4251 and g.244739.CDS.2294.
Boundary reactions, cytosol, leaves the system: 2-(Hydroxymethyl)phenol; 4-Hydroxy-benzyl alcohol; 5-deoxyribose; Hydroquinone; 5-Deoxyadenosine; L-homocysteine; KDO(2)-lipid IV(A) with laurate.
Boundary reactions, cytosol, both ways: 4,5-dihydroxy-2,3-pentanedione; Produced biomass.
Boundary reactions, extracellular space, both ways: (S)-propane-1,2-diol; 1,5-Diaminopentane; meso-2,6-Diaminoheptanedioate; 2-Dehydro-3-deoxy-D-gluconate; (3,4-dihydroxyphenyl)acetate; L-dopa; 3-Hydroxyphenylacetate; 3-methyl-2-oxopentanoate; 4-Aminobutanoate; 4-Aminobenzoate; (4-hydroxyphenyl)acetaldehyde; 5-hydroxy-L-tryptophan; L-cysteate(1-); Acetate; Acetaldehyde; N-acetyl-D-glucosamine; Adenosine; Adenosylcobalamin; 2-Oxoglutarate; D-alanine; L-alanine; L-alanyl-L-aspartate; L-alanyl-L-glutamine; L-alanyl-L-glutamate; L-alanylglycine; L-alanyl-L-histidine; L-alanyl-L-leucine; L-alanyl-L-threonine; L-arabinose; Arbutin; L-arginine; arsenite; arsenate; L-aspartate; butanesulfonate; benzoate; Benzamide; calcium(2+); Cob(I)alamin; Cob(II)alamin; Cadmium; cellobiose; L-cysteinylglycine; Choline; Citrate; Chloride; Carbon dioxide; Co2+; Cu2+; Cyanate; Cytidine; 2-deoxyadenosine; Deoxycytidine; Deoxyguanosine; Deoxyinosine; Dopamine; 2-deoxy-D-ribose; Deoxyuridine; ethanesulfonate; Ethanol; Fe2+; Fe3+; Ferrichrome; Formate; D-Fructose; Fumarate; D-Galactose; D-Galactarate; D-Galactonate; galactitol; D-Galacturonate; D-Glucosamine; glycolaldehyde; D-glucose; D-gluconate; D-glucarate(2-); D-glucuronate; L-glutamine; L-glutamate; Glycine; Glycyl-L-asparagine; Glycyl-L-aspartate; glycine betaine; Glycerol; Glycerol 3-phosphate; Gly-Cys; Glycyl-L-glutamine; Glycyl-L-glutamate; Glycylleucine; Glycyl-L-methionine; Glycylphenylalanine; Glycylproline; Glycyl-L-tyrosine; Guanine; proton; Water; Hexadecanoate (n-C16:0); hexanesulfonate; Hg2+; L-histidine; Hypoxanthine; L-Idonate; L-isoleucine; Inosine; Isethionic acid; potassium; D-lactate; L-lactate; L-leucine; L-lysine; L-malate; Maltose; Maltohexaose; maltotriose; D-Mannose; D-Methionine; L-methionine; L-methionyl-L-alanine; L-Methionine Sulfoxide; magnesium; Mn2+; D-Mannitol; 3-(n-Morpholino)Propanesulfonic Acid; methanesulfonate; Sodium; Ammonium; NMN; Nitrite; Nitrate; O2; octadecanoate (n-C18:0); Ornithine; oxalate(2-); Lead; L-phenylalanine; hydrogenphosphate; (R)-Pantothenate; Propionate; Diphosphate; Phenylpropanoate; L-proline; Putrescine; Pyridoxamine; Pyridoxal; Pyridoxine; D-ribose; L-Rhamnose; Salicin; D-glucitol; D-serine.
Boundary reactions, extracellular space, both ways: L-serine; sulfate; Spermidine; Serotonin; Succinate; Sucrose; sulfoacetate; Taurine; Thiamin; Thymidine; trimethylamine; Trimethylamine N-oxide; Trehalose; L-tryptophan; Tryptamine; thiosulfate(2-); tetradecanoate (n-C14:0); L-tyrosine; uracil; Uridine; L-valine; Xanthine; aldehydo-D-xylose; Zinc.

Genes: g.244739.CDS.1393, g.244739.CDS.401, g.244739.CDS.3256, g.244739.CDS.2424, g.244739.CDS.977, g.244739.CDS.2399, g.244739.CDS.3998, g.244739.CDS.3648, g.244739.CDS.3035, g.244739.CDS.417, g.244739.CDS.1714, g.244739.CDS.2093, g.244739.CDS.3999, g.244739.CDS.3486, g.244739.CDS.4306, g.244739.CDS.2282, g.244739.CDS.2857, g.244739.CDS.3652, g.244739.CDS.3391, g.244739.CDS.2101, g.244739.CDS.1655, g.244739.CDS.3781, g.244739.CDS.2643, g.244739.CDS.2981, g.244739.CDS.304, g.244739.CDS.2767, g.244739.CDS.3161, g.244739.CDS.61, g.244739.CDS.3899, g.244739.CDS.3387, g.244739.CDS.1198, g.244739.CDS.3877, g.244739.CDS.1641, g.244739.CDS.3768, g.244739.CDS.1989, g.244739.CDS.412, g.244739.CDS.2746, g.244739.CDS.3764, g.244739.CDS.2272, g.244739.CDS.3407, g.244739.CDS.200, g.244739.CDS.3468, g.244739.CDS.2494, g.244739.CDS.2383, g.244739.CDS.3546, g.244739.CDS.3543, g.244739.CDS.2305, g.244739.CDS.991, g.244739.CDS.2974, g.244739.CDS.482, g.244739.CDS.2631, g.244739.CDS.3603, g.244739.CDS.3909, g.244739.CDS.3609, g.244739.CDS.3738, g.244739.CDS.2052, g.244739.CDS.3270, g.244739.CDS.441, g.244739.CDS.2287, g.244739.CDS.3401, g.244739.CDS.255, g.244739.CDS.2983, g.244739.CDS.3296, g.244739.CDS.2681, g.244739.CDS.3470, g.244739.CDS.158, g.244739.CDS.2505, g.244739.CDS.1577, g.244739.CDS.2509, g.244739.CDS.240, g.244739.CDS.3660, g.244739.CDS.2388, g.244739.CDS.3077, g.244739.CDS.3506, g.244739.CDS.3928, g.244739.CDS.2714, g.244739.CDS.581, g.244739.CDS.294, g.244739.CDS.3573, g.244739.CDS.1482, g.244739.CDS.3362, g.244739.CDS.2838, g.244739.CDS.1076, g.244739.CDS.3448, g.244739.CDS.1534, g.244739.CDS.3251, g.244739.CDS.4564, g.244739.CDS.1969, g.244739.CDS.3369, g.244739.CDS.3684, g.244739.CDS.3802, g.244739.CDS.3556, g.244739.CDS.4207, g.244739.CDS.3125, g.244739.CDS.3246, g.244739.CDS.3661, g.244739.CDS.4413, g.244739.CDS.2789, g.244739.CDS.2676, g.244739.CDS.4501, g.244739.CDS.2066, g.244739.CDS.4251, g.244739.CDS.2294